Enzyme classification > EC_1 oxidoreductases > EC_1.6 oxidoreductase acting on NADH or NADPH
Beta vulgaris subsp. vulgaris, MapMan bin assignment (MapMan store resource 534)

Identifier: 50.1.6
Parent bin: Enzyme classification > EC_1 oxidoreductases

Genes assigned to this bin (1):
- bv8_194860_pdwx
